DTDP-L-rhamnose biosynthesis in Cupriavidus alkaliphilus

Class: Carbohydrate biosynthesis. Proteins placed by automatic annotation (unreviewed entries).

Member: dTDP-4-dehydrorhamnose 3,5-epimerase (EC 5.1.3.13). Genes: FHX61_000386 (A0A7W4V7B9)
  dTDP-4-dehydro-6-deoxy-alpha-D-glucose = dTDP-4-dehydro-beta-L-rhamnose [RHEA:16969]
Member: dTDP-4-dehydrorhamnose reductase (EC 1.1.1.133). Genes: FHX61_000384 (A0A7W4V7D4)
  dTDP-beta-L-rhamnose + NADP(+) = dTDP-4-dehydro-beta-L-rhamnose + NADPH + H(+) [RHEA:21796]
